Pathway: Viral life cycle - HIV-1 - Schizosaccharomyces osmophilus (fission yeast)
KEGG pathway som03250
Organism: Schizosaccharomyces osmophilus (fission yeast) (Eukaryotes > Fungi > Ascomycetes > Schizosaccharomycetes)
Projected from a reference pathway through KEGG orthologs, so not all of it need apply to this organism.
Only part of this genome's gene assignments is listed here.
Class: Genetic Information Processing > Information processing in viruses

Interactions and regulation (reference wiring, genes placed by orthology)
- spi1 binds crm1.

Genes
- gcn5 (SOMG_03494): histone acetyltransferase [K06062; EC 2.3.1.48]
- spi1 (SOMG_04025): Ran GTPase Spi1 [K07936]
- pin1 (SOMG_04329): peptidyl-prolyl cis-trans isomerase NIMA-interacting 1 [K09578; EC 5.2.1.8]
- snf5 (SOMG_01591): SWI/SNF complex subunit Snf5 [K11648]
- sst4 (SOMG_03717): sorting receptor for ubiquitinated membrane protein, ESCRT 0 complex subunit Sst4 [K12182]
- vps32 (SOMG_03092): ESCRT III complex subunit Vps32 [K12194]
- vps20 (SOMG_00464): ESCRT III complex subunit Vps20 [K12195]
- vps4 (SOMG_01686): AAA family ATPase Vps4 [K12196]
- alx1 (SOMG_01685): ESCRT-III adaptor Alx1 [K12200]
- crm1 (SOMG_02347): karyopherin/importin beta family nuclear export signal receptor Crm1 [K14290]
- spt4 (SOMG_00568): DSIF transcription elongation factor complex subunit Spt4 [K15171]
- spt5 (SOMG_01790): DSIF transcription elongation factor complex subunit Spt5 [K15172]
- ell1 (SOMG_01607): RNA polymerase II transcription elongation factor Ell1 [K15183]
- mtr10 (SOMG_03129): transportin-3 [K15436]
